# Glycerolipid metabolism - Pseudorhodobacter turbinis
KEGG pathway pseb00561
Organism: Pseudorhodobacter turbinis (Prokaryotes > Bacteria > Alphaproteobacteria > Pseudorhodobacter)
Projected from a reference pathway through KEGG orthologs, so not all of it need apply to this organism.
Class: Metabolism > Lipid metabolism

Reactions:
  1-Acyl-sn-glycerol 3-phosphate => Phosphatidate. Phosphatidate + CoA <=> 1-Acyl-sn-glycerol 3-phosphate + Acyl-CoA (R02241, EC 2.3.1.51). Catalysed by 1-acyl-sn-glycerol-3-phosphate acyltransferase: EOK75_11190.
  Glycerol => sn-Glycerol 3-phosphate. ATP + Glycerol <=> ADP + sn-Glycerol 3-phosphate (R00847, EC 2.7.1.30). Catalysed by glycerol kinase: glpK (EOK75_16555), glpK (EOK75_18695).
  Acyl phosphate + sn-Glycerol 3-phosphate => 1-Acyl-sn-glycerol 3-phosphate. Acyl phosphate + sn-Glycerol 3-phosphate <=> 1-Acyl-sn-glycerol 3-phosphate + Orthophosphate (R12241, EC 2.3.1.275). Catalysed by acyl phosphate:glycerol-3-phosphate acyltransferase: plsY (EOK75_11680).
  1,2-Diacyl-sn-glycerol => Phosphatidate. ATP + 1,2-Diacyl-sn-glycerol <=> ADP + Phosphatidate (R02240, EC 2.7.1.107). Catalysed by diacylglycerol kinase (ATP): EOK75_19210.
  D-Glyceraldehyde <=> D-Glycerate. D-Glyceraldehyde + NAD+ + H2O <=> D-Glycerate + NADH + H+ (R01752, EC 1.2.1.3). Catalysed by aldehyde dehydrogenase (NAD+): EOK75_07575, EOK75_09805, EOK75_16240, EOK75_00370, EOK75_18685.
  D-Glycerate => 2-Phospho-D-glycerate. D-Glycerate + ATP <=> 2-Phospho-D-glycerate + ADP (R08572, EC 2.7.1.165). Catalysed by glycerate 2-kinase: EOK75_09005.
  Acyl-[acyl-carrier protein] => Acyl phosphate. Acyl-[acyl-carrier protein] + Orthophosphate <=> Acyl phosphate + Acyl-carrier protein (R12240, EC 2.3.1.274). Catalysed by phosphate acyltransferase: plsX (EOK75_13555).
